Organism: Glycine max
Source: MapMan bin assignment (MapMan store resource 533)

Genes assigned to this bin (7):
- glyma.18g075800
- LOC100306668 (uncharacterized LOC100306668)
- LOC100499675 (uncharacterized LOC100499675)
- LOC100527418 (emp24/gp25L/p24 domain-containing protein)
- LOC100775345 (transmembrane emp24 domain-containing protein p24beta2)
- LOC100789501 (transmembrane emp24 domain-containing protein p24beta3)
- LOC102665223 (transmembrane emp24 domain-containing protein p24beta2)

MapMan bin: Vesicle trafficking > anterograde trafficking > protein cargo receptor activities > P24 GPI-anchor protein cargo receptor complex > component p24-beta
Identifier: 22.1.2.1.1
Parent bin: Vesicle trafficking > anterograde trafficking > protein cargo receptor activities > P24 GPI-anchor protein cargo receptor complex
